Organism: Lactobacillus psittaci DSM 15354. Proteins placed by automatic annotation (unreviewed entries).

Sub-pathway: phosphatidylglycerol from CDP-diacylglycerol
Step 1 of 2: CDP-diacylglycerol--glycerol-3-phosphate 1-phosphatidyltransferase (EC 2.7.8.5). Genes: FC23_GL000123 (A0A0R1S8M8)
  a CDP-1,2-diacyl-sn-glycerol + sn-glycerol 3-phosphate = a 1,2-diacyl-sn-glycero-3-phospho-(1'-sn-glycero-3'-phosphate) + CMP + H(+) [RHEA:12593]

Pathway: phosphatidylglycerol biosynthesis (phospholipid metabolism) in Lactobacillus psittaci DSM 15354.
